23S rRNA modification in Tateyamaria omphalii DOK1-4

Genome GCF_001969365.1 (Alphaproteobacteria); 7 of 12 orthologous groups present.

- RlmE, 23S rRNA U2552 (ribose-2'-O)-methylase RlmE/FtsJ (COG0293; EC 2.1.1.166): BWR18_RS07020 (WP_076627317.1, 241 aa)
- RlmH, 23S rRNA pseudoU1915 N3-methylase RlmH (COG1576; EC 2.1.1.177): BWR18_RS15230 (WP_076629305.1, 156 aa)
- RlmJ, 23S rRNA A2030 N6-methylase RlmJ (COG2961; EC 2.1.1.266): BWR18_RS04665 (WP_076626924.1, 257 aa)
- RlmK, 23S rRNA G2069 N7-methylase RlmK or C1962 C5-methylase RlmI (COG1092; EC 2.1.1.264): BWR18_RS05915 (WP_076627133.1, 402 aa)
- RlmL, 23S rRNA G2445 N2-methylase RlmL (COG0116; EC 2.1.1.173): BWR18_RS15010 (WP_076629269.1, 372 aa)
- RlmN, 23S rRNA A2503 and tRNA A37 adenine C2-methylase RlmN (COG0820; EC 2.1.1.192): BWR18_RS16240 (WP_076630371.1, 391 aa)
- RluA, 23S rRNA- or tRNA-specific pseudouridine synthase RluA (COG0564; EC 5.4.99.28;EC 5.4.99.29): BWR18_RS09600 (WP_076630233.1, 341 aa), BWR18_RS13020 (WP_076628819.1, 345 aa), BWR18_RS17970 (WP_076629784.1, 215 aa)
Not found in this genome: RlmF (COG3129), RlmM (COG2933), RlhA (COG0826), MrnC (COG1939), YhaM (COG3481)
